# Valine, leucine and isoleucine biosynthesis - Fulmarus glacialis (Northern fulmar)
KEGG pathway fga00290
Organism: Fulmarus glacialis (Northern fulmar) (Eukaryotes > Animals > Birds > other Neoaves)
Genes are placed on KEGG's reference pathway by orthology. The organism may not use every step.
Class: Metabolism > Amino acid metabolism

[Reactions]
  3-Methyl-2-oxobutanoic acid => L-Valine. L-Valine + 2-Oxoglutarate <=> 3-Methyl-2-oxobutanoic acid + L-Glutamate (R01214, EC 2.6.1.42). Catalysed by branched-chain amino acid aminotransferase: BCAT1 (104077171).
  (S)-3-Methyl-2-oxopentanoic acid => L-Isoleucine. L-Isoleucine + 2-Oxoglutarate <=> (S)-3-Methyl-2-oxopentanoic acid + L-Glutamate (R02199, EC 2.6.1.42). Catalysed by branched-chain amino acid aminotransferase: BCAT1.
  L-Threonine => 2-Oxobutanoate. L-Threonine <=> 2-Oxobutanoate + Ammonia (R00996, EC 4.3.1.19). Catalysed by threonine dehydratase: 104081046.
  L-Leucine <=> 4-Methyl-2-oxopentanoate. L-Leucine + 2-Oxoglutarate <=> 4-Methyl-2-oxopentanoate + L-Glutamate (R01090, EC 2.6.1.42). Catalysed by branched-chain amino acid aminotransferase: BCAT1.
